EMBL GEMs Flavobacterium gelidilacus DSM 15343: Glycerophospholipid metabolism
Organism: Flavobacterium gelidilacus DSM 15343
104 reactions and 10 genes.
The model file names no subsystems; reactions are grouped by the subsystem or pathway that their identifiers have in BiGG, VMH, KEGG or MetaCyc, so a group may be only a fragment of its pathway.

- 2-Acyl-sn-glycero-3-phosphoglycerol (n-C12:0) + ATP + Dodecanoate (n-C12:0) => AMP + Phosphatidylglycerol (didodecanoyl, n-C12:0) + Diphosphate in the cytosol. 2-acyl-glycerophospho-glycerol acyltransferase (n-C12:0), no gene assigned.
- 2-Acyl-sn-glycero-3-phosphoglycerol (n-C16:0) + ATP + Hexadecanoate (n-C16:0) => AMP + Phosphatidylglycerol (dihexadecanoyl, n-C16:0) + Diphosphate in the cytosol. 2-acyl-glycerophospho-glycerol acyltransferase (n-C16:0), no gene assigned.
- 2-Acyl-sn-glycero-3-phosphoglycerol (n-C16:1) + ATP + Hexadecenoate (n-C16:1) => AMP + Phosphatidylglycerol (dihexadec-9-enoyl, n-C16:1) + Diphosphate in the cytosol. 2-acyl-glycerophospho-glycerol acyltransferase (n-C16:1), no gene assigned.
- 2-Acyl-sn-glycero-3-phosphoglycerol (n-C18:0) + ATP + Octadecanoate (n-C18:0) => AMP + Phosphatidylglycerol (dioctadecanoyl, n-C18:0) + Diphosphate in the cytosol. 2-acyl-glycerophospho-glycerol acyltransferase (n-C18:0), no gene assigned.
- 2-Acyl-sn-glycero-3-phosphoglycerol (n-C14:1) + H2O => Glycerophosphoglycerol + H+ + Tetradecenoate (n-C14:1) in the cytosol. Lysophospholipase L2 (2-acylglycerophosphoglycerol, n-C14:1), no gene assigned.
- Glycerophosphoglycerol + H2O => Glycerol + Glycerol 3-phosphate + H+ in the cytosol. Glycerophosphodiester phosphodiesterase (Glycerophosphoglycerol) (EC 3.1.4.46), encoded by WP_026717430.1 or WP_084518991.1.
- Dodecanoyl-ACP (n-C12:0ACP) + Glycerol 3-phosphate => 1-dodecanoyl-sn-glycerol 3-phosphate + Acyl carrier protein in the cytosol. Glycerol-3-phosphate acyltransferase (C12:0) (EC 2.3.1.15), no gene assigned.
- 1-dodecanoyl-sn-glycerol 3-phosphate + Dodecanoyl-ACP (n-C12:0ACP) => Acyl carrier protein + 1,2-didodecanoyl-sn-glycerol 3-phosphate in the cytosol. 1-tetradecanoyl-sn-glycerol 3-phosphate O-acyltransferase (n-C12:0) (EC 2.3.1.51), encoded by WP_026717700.1.
- CTP + H+ + 1,2-didodecanoyl-sn-glycerol 3-phosphate => CDP-1,2-didodecanoylglycerol + Diphosphate in the cytosol. CDP-diacylglycerol synthetase (n-C12:0) (EC 2.7.7.41), encoded by WP_026716154.1 or WP_026716295.1.
- CDP-1,2-didodecanoylglycerol + Glycerol 3-phosphate => CMP + H+ + Phosphatidylglycerophosphate (didodecanoyl, n-C12:0) in the cytosol. Phosphatidylglycerol synthase (n-C12:0) (EC 2.7.8.5), no gene assigned.
- CDP-1,2-didodecanoylglycerol + L-Serine => CMP + H+ + Phosphatidylserine (didodecanoyl, n-C12:0) in the cytosol. Phosphatidylserine syntase (n-C12:0) (EC 2.7.8.8), encoded by WP_026717944.1.
- H+ + Phosphatidylserine (didodecanoyl, n-C12:0) => CO2 + Phosphatidylethanolamine (didodecanoyl, n-C12:0) in the cytosol. Phosphatidylserine decarboxylase (n-C12:0) (EC 4.1.1.65), encoded by WP_026716294.1.
- Glycerol 3-phosphate + Myristoyl-ACP (n-C14:0ACP) => 1-tetradecanoyl-sn-glycerol 3-phosphate + Acyl carrier protein in the cytosol. Glycerol-3-phosphate acyltransferase (C14:0) (EC 2.3.1.15), no gene assigned.
- 1-tetradecanoyl-sn-glycerol 3-phosphate + Myristoyl-ACP (n-C14:0ACP) => Acyl carrier protein + 1,2-ditetradecanoyl-sn-glycerol 3-phosphate in the cytosol. 1-tetradecanoyl-sn-glycerol 3-phosphate O-acyltransferase (n-C14:0) (EC 2.3.1.51), encoded by WP_026717700.1.
- CTP + H+ + 1,2-ditetradecanoyl-sn-glycerol 3-phosphate => CDP-1,2-ditetradecanoylglycerol + Diphosphate in the cytosol. CDP-diacylglycerol synthetase (n-C14:0) (EC 2.7.7.41), encoded by WP_026716154.1 or WP_026716295.1.
- CDP-1,2-ditetradecanoylglycerol + Glycerol 3-phosphate => CMP + H+ + Phosphatidylglycerophosphate (ditetradecanoyl, n-C14:0) in the cytosol. Phosphatidylglycerol synthase (n-C14:0), no gene assigned.
- H2O + Phosphatidylglycerophosphate (ditetradecanoyl, n-C14:0) => Phosphatidylglycerol (ditetradecanoyl, n-C14:0) + Phosphate in the cytosol. Phosphatidylglycerol phosphate phosphatase (n-C14:0), no gene assigned.
- CDP-1,2-ditetradecanoylglycerol + L-Serine => CMP + H+ + Phosphatidylserine (ditetradecanoyl, n-C14:0) in the cytosol. Phosphatidylserine syntase (n-C14:0), encoded by WP_026717944.1.
- H+ + Phosphatidylserine (ditetradecanoyl, n-C14:0) => CO2 + Phosphatidylethanolamine (ditetradecanoyl, n-C14:0) in the cytosol. Phosphatidylserine decarboxylase (n-C14:0), encoded by WP_026716294.1.
- Glycerol 3-phosphate + Cis-tetradec-7-enoyl-[acyl-carrier protein] (n-C14:1) => 1-tetradec-7-enoyl-sn-glycerol 3-phosphate + Acyl carrier protein in the cytosol. Glycerol-3-phosphate acyltransferase (C14:1) (EC 2.3.1.15), no gene assigned.
- 1-tetradec-7-enoyl-sn-glycerol 3-phosphate + Cis-tetradec-7-enoyl-[acyl-carrier protein] (n-C14:1) => Acyl carrier protein + 1,2-ditetradec-7-enoyl-sn-glycerol 3-phosphate in the cytosol. 1-tetradec-7-enoyl-sn-glycerol 3-phosphate O-acyltransferase (n-C14:1) (EC 2.3.1.51), no gene assigned.
- CTP + H+ + 1,2-ditetradec-7-enoyl-sn-glycerol 3-phosphate => CDP-1,2-ditetradec-7-enoylglycerol + Diphosphate in the cytosol. CDP-diacylglycerol synthetase (n-C14:1) (EC 2.7.7.41), encoded by WP_026716295.1.
- CDP-1,2-ditetradec-7-enoylglycerol + Glycerol 3-phosphate => CMP + H+ + Phosphatidylglycerophosphate (ditetradec-7-enoyl, n-C14:1) in the cytosol. Phosphatidylglycerol synthase (n-C14:1), no gene assigned.
- CDP-1,2-ditetradec-7-enoylglycerol + L-Serine => CMP + H+ + Phosphatidylserine (ditetradec-7-enoyl, n-C14:1) in the cytosol. Phosphatidylserine syntase (n-C14:1), no gene assigned.
- H+ + Phosphatidylserine (ditetradec-7-enoyl, n-C14:1) => CO2 + Phosphatidylethanolamine (ditetradec-7-enoyl, n-C14:1) in the cytosol. Phosphatidylserine decarboxylase (n-C14:1), encoded by WP_026716294.1.
- Glycerol 3-phosphate + Palmitoyl-ACP (n-C16:0ACP) => 1-hexadecanoyl-sn-glycerol 3-phosphate + Acyl carrier protein in the cytosol. Glycerol-3-phosphate acyltransferase (C16:0) (EC 2.3.1.15), no gene assigned.
- 1-hexadecanoyl-sn-glycerol 3-phosphate + Palmitoyl-ACP (n-C16:0ACP) => Acyl carrier protein + 1,2-dihexadecanoyl-sn-glycerol 3-phosphate in the cytosol. 1-hexadecanoyl-sn-glycerol 3-phosphate O-acyltransferase (n-C16:0) (EC 2.3.1.51), encoded by WP_026717600.1 or WP_026717700.1.
- CTP + H+ + 1,2-dihexadecanoyl-sn-glycerol 3-phosphate => CDP-1,2-dihexadecanoylglycerol + Diphosphate in the cytosol. CDP-diacylglycerol synthetase (n-C16:0) (EC 2.7.7.41), encoded by WP_026716154.1 or WP_026716295.1.
- CDP-1,2-dihexadecanoylglycerol + Glycerol 3-phosphate => CMP + H+ + Phosphatidylglycerophosphate (dihexadecanoyl, n-C16:0) in the cytosol. Phosphatidylglycerol synthase (n-C16:0) (EC 2.7.8.5), no gene assigned.
- CDP-1,2-dihexadecanoylglycerol + L-Serine => CMP + H+ + Phosphatidylserine (dihexadecanoyl, n-C16:0) in the cytosol. Phosphatidylserine syntase (n-C16:0) (EC 2.7.8.8), encoded by WP_026717944.1.
- H+ + Phosphatidylserine (dihexadecanoyl, n-C16:0) => CO2 + Phosphatidylethanolamine (dihexadecanoyl, n-C16:0) in the cytosol. Phosphatidylserine decarboxylase (n-C16:0) (EC 4.1.1.65), encoded by WP_026716294.1.
- Glycerol 3-phosphate + Cis-hexadec-9-enoyl-[acyl-carrier protein] (n-C16:1) => 1-hexadec-9-enoyl-sn-glycerol 3-phosphate + Acyl carrier protein in the cytosol. Glycerol-3-phosphate acyltransferase (C16:1) (EC 2.3.1.15), no gene assigned.
- 1-hexadec-9-enoyl-sn-glycerol 3-phosphate + Cis-hexadec-9-enoyl-[acyl-carrier protein] (n-C16:1) => Acyl carrier protein + 1,2-dihexadec-9-enoyl-sn-glycerol 3-phosphate in the cytosol. 1-hexadec-7-enoyl-sn-glycerol 3-phosphate O-acyltransferase (n-C16:1) (EC 2.3.1.51), encoded by WP_026717700.1.
- CTP + H+ + 1,2-dihexadec-9-enoyl-sn-glycerol 3-phosphate => CDP-1,2-dihexadec-9-enoylglycerol + Diphosphate in the cytosol. CDP-diacylglycerol synthetase (n-C16:1) (EC 2.7.7.41), encoded by WP_026716154.1 or WP_026716295.1.
- CDP-1,2-dihexadec-9-enoylglycerol + Glycerol 3-phosphate => CMP + H+ + Phosphatidylglycerophosphate (dihexadec-9-enoyl, n-C16:1) in the cytosol. Phosphatidylglycerol synthase (n-C16:1) (EC 2.7.8.5), no gene assigned.
- CDP-1,2-dihexadec-9-enoylglycerol + L-Serine => CMP + H+ + Phosphatidylserine (dihexadec-9-enoyl, n-C16:1) in the cytosol. Phosphatidylserine syntase (n-C16:1) (EC 2.7.8.8), encoded by WP_026717944.1.
- H+ + Phosphatidylserine (dihexadec-9-enoyl, n-C16:1) => CO2 + Phosphatidylethanolamine (dihexadec-9enoyl, n-C16:1) in the cytosol. Phosphatidylserine decarboxylase (n-C16:1) (EC 4.1.1.65), encoded by WP_026716294.1.
- Glycerol 3-phosphate + Octadecanoyl-ACP (n-C18:0ACP) => 1-octadecanoyl-sn-glycerol 3-phosphate + Acyl carrier protein in the cytosol. Glycerol-3-phosphate acyltransferase (C18:0) (EC 2.3.1.15), no gene assigned.
- 1-octadecanoyl-sn-glycerol 3-phosphate + Octadecanoyl-ACP (n-C18:0ACP) => Acyl carrier protein + 1,2-dioctadecanoyl-sn-glycerol 3-phosphate in the cytosol. 1-octadecanoyl-sn-glycerol 3-phosphate O-acyltransferase (n-C18:0) (EC 2.3.1.51), encoded by WP_026717700.1.
- CTP + H+ + 1,2-dioctadecanoyl-sn-glycerol 3-phosphate => CDP-1,2-dioctadecanoylglycerol + Diphosphate in the cytosol. CDP-diacylglycerol synthetase (n-C18:0) (EC 2.7.7.41), encoded by WP_026716154.1 or WP_026716295.1.
- CDP-1,2-dioctadecanoylglycerol + Glycerol 3-phosphate => CMP + H+ + Phosphatidylglycerophosphate (dioctadecanoyl, n-C18:0) in the cytosol. Phosphatidylglycerol synthase (n-C18:0) (EC 2.7.8.5), no gene assigned.
- CDP-1,2-dioctadecanoylglycerol + L-Serine => CMP + H+ + Phosphatidylserine (dioctadecanoyl, n-C18:0) in the cytosol. Phosphatidylserine syntase (n-C18:0) (EC 2.7.8.8), encoded by WP_026717944.1.
- H+ + Phosphatidylserine (dioctadecanoyl, n-C18:0) => CO2 + Phosphatidylethanolamine (dioctadecanoyl, n-C18:0) in the cytosol. Phosphatidylserine decarboxylase (n-C18:0) (EC 4.1.1.65), encoded by WP_026716294.1.
- Glycerol 3-phosphate + Cis-octadec-11-enoyl-[acyl-carrier protein] (n-C18:1) => 1-octadec-11-enoyl-sn-glycerol 3-phosphate + Acyl carrier protein in the cytosol. Glycerol-3-phosphate acyltransferase (C18:1) (EC 2.3.1.15), no gene assigned.
- 1-octadec-11-enoyl-sn-glycerol 3-phosphate + Cis-octadec-11-enoyl-[acyl-carrier protein] (n-C18:1) => Acyl carrier protein + 1,2-dioctadec-11-enoyl-sn-glycerol 3-phosphate in the cytosol. 1-octadec-7-enoyl-sn-glycerol 3-phosphate O-acyltransferase (n-C18:1) (EC 2.3.1.51), encoded by WP_026717700.1.
- CTP + H+ + 1,2-dioctadec-11-enoyl-sn-glycerol 3-phosphate => CDP-1,2-dioctadec-11-enoylglycerol + Diphosphate in the cytosol. CDP-diacylglycerol synthetase (n-C18:1) (EC 2.7.7.41), encoded by WP_026716154.1 or WP_026716295.1.
- CDP-1,2-dioctadec-11-enoylglycerol + Glycerol 3-phosphate => CMP + H+ + Phosphatidylglycerophosphate (dioctadec-11-enoyl, n-C18:1) in the cytosol. Phosphatidylglycerol synthase (n-C18:1) (EC 2.7.8.5), no gene assigned.
- CDP-1,2-dioctadec-11-enoylglycerol + L-Serine => CMP + H+ + Phosphatidylserine (dioctadec-11-enoyl, n-C18:1) in the cytosol. Phosphatidylserine syntase (n-C18:1) (EC 2.7.8.8), encoded by WP_026717944.1.
- H+ + Phosphatidylserine (dioctadec-11-enoyl, n-C18:1) => CO2 + Phosphatidylethanolamine (dioctadec-11-enoyl, n-C18:1) in the cytosol. Phosphatidylserine decarboxylase (n-C18:1) (EC 4.1.1.65), encoded by WP_026716294.1.
- Glycerol 3-phosphate + NAD+ <=> Dihydroxyacetone phosphate + H+ + NADH in the cytosol. Glycerol-3-phosphate dehydrogenase (NAD) (EC 1.1.1.94), encoded by WP_026716748.1.
- 2-Acyl-sn-glycero-3-phosphoglycerol (n-C14:1) + ATP + Tetradecenoate (n-C14:1) => AMP + Phosphatidylglycerol (ditetradec-7-enoyl, n-C14:1) + Diphosphate in the cytosol. 2-acyl-glycerophospho-glycerol acyltransferase (n-C14:1), no gene assigned.
- 2-Acyl-sn-glycero-3-phosphoglycerol (n-C18:1) + H2O => Glycerophosphoglycerol + H+ + Octadecenoate (n-C18:1) in the cytosol. Lysophospholipase L2 (2-acylglycerophosphoglycerol, n-C18:1), no gene assigned.
- 2-Acyl-sn-glycero-3-phosphoglycerol (n-C18:1) + ATP + Octadecenoate (n-C18:1) => AMP + Phosphatidylglycerol (dioctadec-11-enoyl, n-C18:1) + Diphosphate in the cytosol. 2-acyl-glycerophospho-glycerol acyltransferase (n-C18:1), no gene assigned.
- H2O + Phosphatidylglycerophosphate (didodecanoyl, n-C12:0) => Phosphatidylglycerol (didodecanoyl, n-C12:0) + Phosphate in the periplasm. Phosphatidylglycerol phosphate phosphatase (periplasm, n-C14:0) (EC 3.1.3.27), no gene assigned.
- H2O + Phosphatidylglycerol (didodecanoyl, n-C12:0) => 2-Acyl-sn-glycero-3-phosphoglycerol (n-C12:0) + Dodecanoate (n-C12:0) + H+ in the periplasm. Phospholipase A1 (phosphatidylglycerol, n-C12:0) (periplasm), encoded by WP_026716322.1.
- H2O + Phosphatidylglycerol (didodecanoyl, n-C12:0) => 1-Acyl-sn-glycero-3-phosphoglycerol (n-C12:0) + Dodecanoate (n-C12:0) + H+ in the periplasm. Phospholipase A2 (phosphatidylglycerol, n-C12:0) (periplasm), encoded by WP_026716322.1.
- 1-Acyl-sn-glycero-3-phosphoglycerol (n-C12:0) + H2O => Dodecanoate (n-C12:0) + Glycerophosphoglycerol + H+ in the periplasm. Lysophospholipase L1 (2-acylglycerophosphoglycerol, n-C12:0) (periplasm), no gene assigned.
- H2O + Phosphatidylglycerophosphate (ditetradecanoyl, n-C14:0) => Phosphatidylglycerol (ditetradecanoyl, n-C14:0) + Phosphate in the periplasm. Phosphatidylglycerol phosphate phosphatase (periplasm, n-C14:0), no gene assigned.
- H2O + Phosphatidylglycerol (ditetradecanoyl, n-C14:0) => 1-Acyl-sn-glycero-3-phosphoglycerol (n-C14:0) + H+ + Tetradecanoate (n-C14:0) in the periplasm. Phospholipase A2 (phosphatidylglycerol, n-C14:0) (periplasm), encoded by WP_026716322.1.
- 1-Acyl-sn-glycero-3-phosphoglycerol (n-C14:0) + H2O => Glycerophosphoglycerol + H+ + Tetradecanoate (n-C14:0) in the periplasm. Lysophospholipase L1 (2-acylglycerophosphoglycerol, n-C14:0) (periplasm), no gene assigned.
- H2O + Phosphatidylglycerophosphate (ditetradec-7-enoyl, n-C14:1) => Phosphatidylglycerol (ditetradec-7-enoyl, n-C14:1) + Phosphate in the periplasm. Phosphatidylglycerol phosphate phosphatase (periplasm, n-C14:1), no gene assigned.
- H2O + Phosphatidylglycerol (ditetradec-7-enoyl, n-C14:1) => 2-Acyl-sn-glycero-3-phosphoglycerol (n-C14:1) + H+ + Tetradecenoate (n-C14:1) in the periplasm. Phospholipase A1 (phosphatidylglycerol, n-C14:1) (periplasm), encoded by WP_026716322.1.
- H2O + Phosphatidylglycerophosphate (dihexadecanoyl, n-C16:0) => Phosphatidylglycerol (dihexadecanoyl, n-C16:0) + Phosphate in the periplasm. Phosphatidylglycerol phosphate phosphatase (periplasm, n-C16:0) (EC 3.1.3.27), no gene assigned.
- H2O + Phosphatidylglycerol (dihexadecanoyl, n-C16:0) => 2-Acyl-sn-glycero-3-phosphoglycerol (n-C16:0) + H+ + Hexadecanoate (n-C16:0) in the periplasm. Phospholipase A1 (phosphatidylglycerol, n-C16:0) (periplasm), encoded by WP_026716322.1.
- H2O + Phosphatidylglycerol (dihexadecanoyl, n-C16:0) => 1-Acyl-sn-glycero-3-phosphoglycerol (n-C16:0) + H+ + Hexadecanoate (n-C16:0) in the periplasm. Phospholipase A2 (phosphatidylglycerol, n-C16:0) (periplasm), encoded by WP_026716322.1.
- 1-Acyl-sn-glycero-3-phosphoglycerol (n-C16:0) + H2O => Glycerophosphoglycerol + H+ + Hexadecanoate (n-C16:0) in the periplasm. Lysophospholipase L1 (2-acylglycerophosphoglycerol, n-C16:0) (periplasm), no gene assigned.
- H2O + Phosphatidylglycerophosphate (dihexadec-9-enoyl, n-C16:1) => Phosphatidylglycerol (dihexadec-9-enoyl, n-C16:1) + Phosphate in the periplasm. Phosphatidylglycerol phosphate phosphatase (periplasm, n-C16:1) (EC 3.1.3.27), no gene assigned.
- H2O + Phosphatidylglycerol (dihexadec-9-enoyl, n-C16:1) => 2-Acyl-sn-glycero-3-phosphoglycerol (n-C16:1) + H+ + Hexadecenoate (n-C16:1) in the periplasm. Phospholipase A1 (phosphatidylglycerol, n-C16:1) (periplasm), encoded by WP_026716322.1.
- H2O + Phosphatidylglycerol (dihexadec-9-enoyl, n-C16:1) => 1-Acyl-sn-glycero-3-phosphoglycerol (n-C16:1) + H+ + Hexadecenoate (n-C16:1) in the periplasm. Phospholipase A2 (phosphatidylglycerol, n-C16:1) (periplasm), encoded by WP_026716322.1.
- 1-Acyl-sn-glycero-3-phosphoglycerol (n-C16:1) + H2O => Glycerophosphoglycerol + H+ + Hexadecenoate (n-C16:1) in the periplasm. Lysophospholipase L1 (2-acylglycerophosphoglycerol, n-C16:1) (periplasm), no gene assigned.
- H2O + Phosphatidylglycerophosphate (dioctadecanoyl, n-C18:0) => Phosphatidylglycerol (dioctadecanoyl, n-C18:0) + Phosphate in the periplasm. Phosphatidylglycerol phosphate phosphatase (periplasm, n-C18:0) (EC 3.1.3.27), no gene assigned.
- H2O + Phosphatidylglycerol (dioctadecanoyl, n-C18:0) => 2-Acyl-sn-glycero-3-phosphoglycerol (n-C18:0) + H+ + Octadecanoate (n-C18:0) in the periplasm. Phospholipase A1 (phosphatidylglycerol, n-C18:0) (periplasm), encoded by WP_026716322.1.
- H2O + Phosphatidylglycerol (dioctadecanoyl, n-C18:0) => 1-Acyl-sn-glycero-3-phosphoglycerol (n-C18:0) + H+ + Octadecanoate (n-C18:0) in the periplasm. Phospholipase A2 (phosphatidylglycerol, n-C18:0) (periplasm), encoded by WP_026716322.1.
- 1-Acyl-sn-glycero-3-phosphoglycerol (n-C18:0) + H2O => Glycerophosphoglycerol + H+ + Octadecanoate (n-C18:0) in the periplasm. Lysophospholipase L1 (2-acylglycerophosphoglycerol, n-C18:0) (periplasm), no gene assigned.
- H2O + Phosphatidylglycerophosphate (dioctadec-11-enoyl, n-C18:1) => Phosphatidylglycerol (dioctadec-11-enoyl, n-C18:1) + Phosphate in the periplasm. Phosphatidylglycerol phosphate phosphatase (periplasm, n-C18:1) (EC 3.1.3.27), no gene assigned.
- H2O + Phosphatidylglycerol (dioctadec-11-enoyl, n-C18:1) => 2-Acyl-sn-glycero-3-phosphoglycerol (n-C18:1) + H+ + Octadecenoate (n-C18:1) in the periplasm. Phospholipase A1 (phosphatidylglycerol, n-C18:1) (periplasm), encoded by WP_026716322.1.
- H2O + 1,2-didodecanoyl-sn-glycerol 3-phosphate => 1-dodecanoyl-sn-glycerol 3-phosphate + Dodecanoate (n-C12:0) + H+ in the periplasm. Phospholipase A2 (phosphatidate, n-C12:0) (periplasm) (EC 3.1.1.4), encoded by WP_026716322.1.
- 1-dodecanoyl-sn-glycerol 3-phosphate + H2O => Dodecanoate (n-C12:0) + Glycerol 3-phosphate + H+ in the periplasm. Lysophospholipase L1 (2-acylglycerophosphotidate, n-C12:0) (periplasm) (EC 3.1.1.5), no gene assigned.
- H2O + 1,2-ditetradecanoyl-sn-glycerol 3-phosphate => 1-tetradecanoyl-sn-glycerol 3-phosphate + H+ + Tetradecanoate (n-C14:0) in the periplasm. Phospholipase A2 (phosphatidate, n-C14:0) (periplasm) (EC 3.1.1.4), encoded by WP_026716322.1.
- 1-tetradecanoyl-sn-glycerol 3-phosphate + H2O => Glycerol 3-phosphate + H+ + Tetradecanoate (n-C14:0) in the periplasm. Lysophospholipase L1 (2-acylglycerophosphotidate, n-C14:0) (periplasm) (EC 3.1.1.5), no gene assigned.
- H2O + 1,2-ditetradec-7-enoyl-sn-glycerol 3-phosphate => 1-tetradec-7-enoyl-sn-glycerol 3-phosphate + H+ + Tetradecenoate (n-C14:1) in the periplasm. Phospholipase A2 (phosphatidate, n-C14:1) (periplasm) (EC 3.1.1.4), encoded by WP_026716322.1.
- 1-tetradec-7-enoyl-sn-glycerol 3-phosphate + H2O => Glycerol 3-phosphate + H+ + Tetradecenoate (n-C14:1) in the periplasm. Lysophospholipase L1 (2-acylglycerophosphotidate, n-C14:1) (periplasm) (EC 3.1.1.5), no gene assigned.
- H2O + 1,2-dihexadecanoyl-sn-glycerol 3-phosphate => 1-hexadecanoyl-sn-glycerol 3-phosphate + H+ + Hexadecanoate (n-C16:0) in the periplasm. Phospholipase A2 (phosphatidate, n-C16:0) (periplasm) (EC 3.1.1.4), encoded by WP_026716322.1.
- 1-hexadecanoyl-sn-glycerol 3-phosphate + H2O => Glycerol 3-phosphate + H+ + Hexadecanoate (n-C16:0) in the periplasm. Lysophospholipase L1 (2-acylglycerophosphotidate, n-C16:0) (periplasm) (EC 3.1.1.5), no gene assigned.
- H2O + 1,2-dihexadec-9-enoyl-sn-glycerol 3-phosphate => 1-hexadec-9-enoyl-sn-glycerol 3-phosphate + H+ + Hexadecenoate (n-C16:1) in the periplasm. Phospholipase A2 (phosphatidate, n-C16:1) (periplasm), encoded by WP_026716322.1.
- 1-hexadec-9-enoyl-sn-glycerol 3-phosphate + H2O => Glycerol 3-phosphate + H+ + Hexadecenoate (n-C16:1) in the periplasm. Lysophospholipase L1 (2-acylglycerophosphotidate, n-C16:1) (periplasm), no gene assigned.
- H2O + 1,2-dioctadecanoyl-sn-glycerol 3-phosphate => 1-octadecanoyl-sn-glycerol 3-phosphate + H+ + Octadecanoate (n-C18:0) in the periplasm. Phospholipase A2 (phosphatidate, n-C18:0) (periplasm) (EC 3.1.1.4), encoded by WP_026716322.1.
- 1-octadecanoyl-sn-glycerol 3-phosphate + H2O => Glycerol 3-phosphate + H+ + Octadecanoate (n-C18:0) in the periplasm. Lysophospholipase L1 (2-acylglycerophosphotidate, n-C18:0) (periplasm) (EC 3.1.1.5), no gene assigned.
- H2O + 1,2-dioctadec-11-enoyl-sn-glycerol 3-phosphate => 1-octadec-11-enoyl-sn-glycerol 3-phosphate + H+ + Octadecenoate (n-C18:1) in the periplasm. Phospholipase A2 (phosphatidate, n-C18:1) (periplasm), encoded by WP_026716322.1.
- 1-octadec-11-enoyl-sn-glycerol 3-phosphate + H2O => Glycerol 3-phosphate + H+ + Octadecenoate (n-C18:1) in the periplasm. Lysophospholipase L1 (2-acylglycerophosphotidate, n-C18:1) (periplasm), no gene assigned.
- H2O + Phosphatidylethanolamine (didodecanoyl, n-C12:0) => 1-Acyl-sn-glycero-3-phosphoethanolamine (n-C12:0) + Dodecanoate (n-C12:0) + H+ in the periplasm. Phospholipase A2 (phosphatidylethanolamine, n-C12:0) (periplasm), encoded by WP_026716322.1.
- 1-Acyl-sn-glycero-3-phosphoethanolamine (n-C12:0) + H2O => Dodecanoate (n-C12:0) + Sn-Glycero-3-phosphoethanolamine + H+ in the periplasm. Lysophospholipase L1 (2-acylglycerophosphoethanolamine, n-C12:0) (periplasm), no gene assigned.
- H2O + Phosphatidylethanolamine (ditetradecanoyl, n-C14:0) => 1-Acyl-sn-glycero-3-phosphoethanolamine (n-C14:0) + H+ + Tetradecanoate (n-C14:0) in the periplasm. Phospholipase A2 (phosphatidylethanolamine, n-C14:0) (periplasm), encoded by WP_026716322.1.
- 1-Acyl-sn-glycero-3-phosphoethanolamine (n-C14:0) + H2O => Sn-Glycero-3-phosphoethanolamine + H+ + Tetradecanoate (n-C14:0) in the periplasm. Lysophospholipase L1 (2-acylglycerophosphoethanolamine, n-C14:0) (periplasm), no gene assigned.
- H2O + Phosphatidylethanolamine (ditetradec-7-enoyl, n-C14:1) => 1-Acyl-sn-glycero-3-phosphoethanolamine (n-C14:1) + H+ + Tetradecenoate (n-C14:1) in the periplasm. Phospholipase A2 (phosphatidylethanolamine, n-C14:1) (periplasm), encoded by WP_026716322.1.
- 1-Acyl-sn-glycero-3-phosphoethanolamine (n-C14:1) + H2O => Sn-Glycero-3-phosphoethanolamine + H+ + Tetradecenoate (n-C14:1) in the periplasm. Lysophospholipase L1 (2-acylglycerophosphoethanolamine, n-C14:1) (periplasm), no gene assigned.
- H2O + Phosphatidylethanolamine (dihexadecanoyl, n-C16:0) => 1-Acyl-sn-glycero-3-phosphoethanolamine (n-C16:0) + H+ + Hexadecanoate (n-C16:0) in the periplasm. Phospholipase A2 (phosphatidylethanolamine, n-C16:0) (periplasm), encoded by WP_026716322.1.
- 1-Acyl-sn-glycero-3-phosphoethanolamine (n-C16:0) + H2O => Sn-Glycero-3-phosphoethanolamine + H+ + Hexadecanoate (n-C16:0) in the periplasm. Lysophospholipase L1 (2-acylglycerophosphoethanolamine, n-C16:0) (periplasm), no gene assigned.
- H2O + Phosphatidylethanolamine (dihexadec-9enoyl, n-C16:1) => 1-Acyl-sn-glycero-3-phosphoethanolamine (n-C16:1) + H+ + Hexadecenoate (n-C16:1) in the periplasm. Phospholipase A2 (phosphatidylethanolamine, n-C16:1) (periplasm), encoded by WP_026716322.1.
- 1-Acyl-sn-glycero-3-phosphoethanolamine (n-C16:1) + H2O => Sn-Glycero-3-phosphoethanolamine + H+ + Hexadecenoate (n-C16:1) in the periplasm. Lysophospholipase L1 (2-acylglycerophosphoethanolamine, n-C16:1) (periplasm), no gene assigned.
- H2O + Phosphatidylethanolamine (dioctadecanoyl, n-C18:0) => 1-Acyl-sn-glycero-3-phosphoethanolamine (n-C18:0) + H+ + Octadecanoate (n-C18:0) in the periplasm. Phospholipase A2 (phosphatidylethanolamine, n-C18:0) (periplasm), encoded by WP_026716322.1.
- 1-Acyl-sn-glycero-3-phosphoethanolamine (n-C18:0) + H2O => Sn-Glycero-3-phosphoethanolamine + H+ + Octadecanoate (n-C18:0) in the periplasm. Lysophospholipase L1 (2-acylglycerophosphoethanolamine, n-C18:0) (periplasm), no gene assigned.
- H2O + Phosphatidylethanolamine (dioctadec-11-enoyl, n-C18:1) => 1-Acyl-sn-glycero-3-phosphoethanolamine (n-C18:1) + H+ + Octadecenoate (n-C18:1) in the periplasm. Phospholipase A2 (phosphatidylethanolamine, n-C18:1) (periplasm), encoded by WP_026716322.1.
- 1-Acyl-sn-glycero-3-phosphoethanolamine (n-C18:1) + H2O => Sn-Glycero-3-phosphoethanolamine + H+ + Octadecenoate (n-C18:1) in the periplasm. Lysophospholipase L1 (2-acylglycerophosphoethanolamine, n-C18:1) (periplasm), no gene assigned.